Pathway: Carbapenem biosynthesis - Moraxella bovis
KEGG pathway mboi00332
Organism: Moraxella bovis (Prokaryotes > Bacteria > other Gammaproteobacteria > Moraxella)
The steps and any description are KEGG's general ones. This genome's genes are matched to them by orthology.
Class: Metabolism > Biosynthesis of other secondary metabolites

[Reactions]
  L-Glutamate => L-Glutamyl 5-phosphate. ATP + L-Glutamate <=> ADP + L-Glutamyl 5-phosphate (R00239, EC 2.7.2.11). Catalysed by glutamate 5-kinase: DQF64_06435.
  L-Glutamyl 5-phosphate => L-Glutamate 5-semialdehyde. L-Glutamate 5-semialdehyde + Orthophosphate + NADP+ <=> L-Glutamyl 5-phosphate + NADPH + H+ (R03313, EC 1.2.1.41). Catalysed by glutamate-5-semialdehyde dehydrogenase: DQF64_13600, DQF64_00645.
